Pathway: Ribosome - Desulfobacter hydrogenophilus
KEGG pathway dhg03010
Organism: Desulfobacter hydrogenophilus (Prokaryotes > Bacteria > Thermodesulfobacteriota > Desulfobacter)
Projected from a reference pathway through KEGG orthologs, so not all of it need apply to this organism.
Only part of this genome's gene assignments is listed here.
Class: Genetic Information Processing > Translation

Genes
rplK (EYB58_09050): large subunit ribosomal protein L11 [K02867]
EYB58_00040: 50S ribosomal protein L13 [K02871]
EYB58_09150: 50S ribosomal protein L14 [K02874]
rplU (EYB58_20760): large subunit ribosomal protein L21 [K02888]
EYB58_09155: 50S ribosomal protein L24 [K02895]
EYB58_11110: 50S ribosomal protein L25 [K02897]
rpmB (EYB58_06945): large subunit ribosomal protein L28 [K02902]
EYB58_13730: 50S ribosomal protein L32 [K02911]
rpmG (EYB58_09030): large subunit ribosomal protein L33 [K02913]
EYB58_09160: 50S ribosomal protein L5 [K02931]
EYB58_09165: type Z 30S ribosomal protein S14 [K02954]
EYB58_13855: 30S ribosomal protein S16 [K02959]
rpsR (EYB58_19175): small subunit ribosomal protein S18 [K02963]
EYB58_09120: 30S ribosomal protein S19 [K02965]
rpsB (EYB58_13325): small subunit ribosomal protein S2 [K02967]
rpsU (EYB58_20675): small subunit ribosomal protein S21 [K02970]
rpsF (EYB58_19170): small subunit ribosomal protein S6 [K02990]
